A KEGG organism pathway
Organism: Candidatus Nucleicultrix amoebiphila (Prokaryotes > Bacteria > Alphaproteobacteria > Nucleicultrix)
The steps and any description are KEGG's general ones. This genome's genes are matched to them by orthology.

Reactions:
UDP-N-acetyl-alpha-D-glucosamine => UDP-N-acetyl-3-(1-carboxyvinyl)-D-glucosamine. Phosphoenolpyruvate + UDP-N-acetyl-alpha-D-glucosamine <=> UDP-N-acetyl-3-(1-carboxyvinyl)-D-glucosamine + Orthophosphate (R00660, EC 2.5.1.7). Catalysed by UDP-N-acetylglucosamine 1-carboxyvinyltransferase: GQ61_00530.
UDP-N-acetylmuramate => UDP-N-acetylmuramoyl-L-alanine. ATP + UDP-N-acetylmuramate + L-Alanine <=> ADP + Orthophosphate + UDP-N-acetylmuramoyl-L-alanine (R03193, EC 6.3.2.8). Catalysed by UDP-N-acetylmuramate--alanine ligase: murC (GQ61_09000).
UDP-N-acetylmuramoyl-L-alanine => UDP-N-acetylmuramoyl-L-alanyl-D-glutamate. ATP + UDP-N-acetylmuramoyl-L-alanine + D-Glutamate <=> ADP + Orthophosphate + UDP-N-acetylmuramoyl-L-alanyl-D-glutamate (R02783, EC 6.3.2.9). Catalysed by UDP-N-acetylmuramoylalanine--D-glutamate ligase: GQ61_08985.
UDPMurNAc(oyl-L-Ala-D-gamma-Glu-L-Lys-D-Ala-D-Ala) + di-trans,poly-cis-Undecaprenyl phosphate => MurAc(oyl-L-Ala-D-gamma-Glu-L-Lys-D-Ala-D-Ala)-diphospho-undecaprenol. UDPMurNAc(oyl-L-Ala-D-gamma-Glu-L-Lys-D-Ala-D-Ala) + di-trans,poly-cis-Undecaprenyl phosphate <=> UMP + MurAc(oyl-L-Ala-D-gamma-Glu-L-Lys-D-Ala-D-Ala)-diphospho-undecaprenol (R05629, EC 2.7.8.13). Catalysed by phospho-N-acetylmuramoyl-pentapeptide-transferase: mraY (GQ61_08980).
UDP-N-acetylmuramoyl-L-alanyl-D-glutamate => UDP-N-acetylmuramoyl-L-alanyl-gamma-D-glutamyl-meso-2,6-diaminopimelate. ATP + UDP-N-acetylmuramoyl-L-alanyl-D-glutamate + meso-2,6-Diaminoheptanedioate <=> ADP + Orthophosphate + UDP-N-acetylmuramoyl-L-alanyl-gamma-D-glutamyl-meso-2,6-diaminopimelate (R02788, EC 6.3.2.13). Catalysed by UDP-N-acetylmuramoyl-L-alanyl-D-glutamate--2,6-diaminopimelate ligase: GQ61_08970.
UDP-N-acetylmuramoyl-L-alanyl-D-glutamyl-6-carboxy-L-lysyl-D-alanyl-D-alanine + di-trans,poly-cis-Undecaprenyl phosphate => Undecaprenyl-diphospho-N-acetylmuramoyl-L-alanyl-D-glutamyl-meso-2,6-diaminopimeloyl-D-alanyl-D-alanine. UDP-N-acetylmuramoyl-L-alanyl-D-glutamyl-6-carboxy-L-lysyl-D-alanyl-D-alanine + di-trans,poly-cis-Undecaprenyl phosphate <=> UMP + Undecaprenyl-diphospho-N-acetylmuramoyl-L-alanyl-D-glutamyl-meso-2,6-diaminopimeloyl-D-alanyl-D-alanine (R05630, EC 2.7.8.13). Catalysed by phospho-N-acetylmuramoyl-pentapeptide-transferase: mraY.
D-Alanine <=> D-Alanyl-D-alanine. ATP + 2 D-Alanine <=> ADP + Orthophosphate + D-Alanyl-D-alanine (R01150, EC 6.3.2.4). Catalysed by D-alanine-D-alanine ligase: GQ61_09010.
trans,trans-Farnesyl diphosphate => di-trans,poly-cis-Undecaprenyl diphosphate. trans,trans-Farnesyl diphosphate + 8 Isopentenyl diphosphate <=> di-trans,poly-cis-Undecaprenyl diphosphate + 8 Diphosphate (R06447, EC 2.5.1.31). Catalysed by undecaprenyl diphosphate synthase: GQ61_07740.
di-trans,poly-cis-Undecaprenyl diphosphate => di-trans,poly-cis-Undecaprenyl phosphate. di-trans,poly-cis-Undecaprenyl diphosphate + H2O <=> di-trans,poly-cis-Undecaprenyl phosphate + Orthophosphate (R05627, EC 3.6.1.27). Catalysed by undecaprenyl-diphosphatase: GQ61_04170.

Other genes on the map:
GQ61_08990: cell division protein FtsW [K03588; EC 2.4.99.28]
GQ61_07095: cell wall shape-determining protein [K05837; EC 2.4.99.28]
GQ61_01845: hypothetical protein [K07258; EC 3.4.16.4]

The pathway described above: Peptidoglycan biosynthesis - Candidatus Nucleicultrix amoebiphila
KEGG pathway naf00550
Class: Metabolism > Glycan biosynthesis and metabolism

Peptidoglycan is a macromolecule made of long aminosugar strands cross-linked by short peptides. It forms the cell wall in bacteria surrounding the cytoplasmic membrane. The glycan strands are typically comprised of repeating N-acetylglucosamine (GlcNAc) and N-acetylmuramic acid (MurNAc) disaccharides. Each MurNAc is linked to a peptide of three to five amino acid residues. Disaccharide subunits are first assembled on the cytoplasmic side of the bacterial membrane on a polyisoprenoid anchor (lipid I and II). Polymerization of disaccharide subunits by transglycosylases and cross-linking of glycan strands by transpeptidases occur on the other side of the membrane. Bacterial cell wall biosynthesis inhibitors form a major class of antibiotics.
